Organism: Rattus norvegicus (translated from human by orthology)
Evidence: text mining, prediction, high-throughput screens or automatic expansion of pathway diagrams; not curated as such by hand

Text-mined or predicted regulation:
1. Myc (Myc proto-oncogene protein) induces transcription of [this gene product] [ExTRI; PMID 19786833]
2. Nr0b2 (Nuclear receptor subfamily 0 group B member 2) induces transcription of [this gene product] [ExTRI; PMID 16326706]
3. Nr1h4 represses transcription of [this gene product] [GEREDB; PMID 15860571]
4. Nr4a2 induces transcription of [this gene product] [ExTRI; PMID 22275273]
5. Smad7 induces transcription of [this gene product] [GEREDB; PMID 14761601]
6. Transcription factors without a cited paper, each regulates transcription of [this gene product]: A0A0A0MY02, A0A8I6AMA1, A6HL66, A6I0N3, A6IHA5, A6K4S7, Atf7, Fosl2, Klf6, Max, Maz, Mxi1, Nfe2l2, Rxra, Usf2 [ReMap, DoRothEA confidence D]; A0A8I5ZMQ8, A6IHU9, Esr1, Fos, Foxa1, Foxp1, Gata2, Gata3, Hnf4a, Spi1, Tfap2c [PAZAR, DoRothEA confidence D]; Ets1, Mitf [ARACNe-GTEx, PAZAR, DoRothEA confidence D]; Tal1 [ENCODE-distal]; Tcf7l2, Twist1 [ARACNe-GTEx, ReMap, DoRothEA confidence C]

Target: Timp2
Identifier: P30121
Protein name: Metalloproteinase inhibitor 2